One subsystem of EMBL GEMs Flavobacterium branchiophilum FL 15, a genome-scale metabolic model of Flavobacterium branchiophilum FL 15: 5 reactions and 6 genes.
The model file names no subsystems; reactions are grouped by the subsystem or pathway that their identifiers have in BiGG, VMH, KEGG or MetaCyc, so a group may be only a fragment of its pathway.

- L-Glutamine + H2O → L-Glutamate + Ammonium in the periplasm. Glutaminase (EC 6.3.5.5), encoded by WP_014083078.1.
- ATP + L-Glutamate + Ammonium → ADP + L-Glutamine + H+ + Phosphate in the cytosol. Glutamine synthetase (EC 6.3.1.2), encoded by WP_014083966.1.
- 2-Oxoglutarate + L-Glutamine + H+ + NADPH → 2 L-Glutamate + NADP+ in the cytosol. Glutamate synthase (NADPH) (EC 1.4.1.13), encoded by WP_014084477.1 and WP_014084478.1.
- L-Glutamate + H2O + NAD+ → 2-Oxoglutarate + H+ + NADH + Ammonium in the cytosol. Glutamate dehydrogenase  NAD (EC 1.4.1.4), encoded by WP_014083503.1 or WP_014085198.1.
- L-Glutamate + H2O + NADP+ ⇌ 2-Oxoglutarate + H+ + NADPH + Ammonium in the cytosol. Glutamate dehydrogenase (NADP) (EC 1.4.1.4), encoded by WP_014083503.1 or WP_014085198.1.

Genes: WP_014083966.1, WP_014083503.1, WP_014085198.1, WP_014083078.1, WP_014084477.1, WP_014084478.1

Subsystem: Glutamate metabolism